Path2Models BMID000000140652: Pyruvate metabolism
Organism: Dickeya zeae (strain Ech1591)
38 reactions and 76 genes.
The model assigns no subsystems; reactions are grouped by the KEGG pathway of their KEGG reaction, so a group may be only a fragment of its pathway. Arrows are two-way because the pipeline did not curate directions.

- CoA + acetyl phosphate(2-) <=> acetyl-CoA(4-) + phosphate in the intracellular. acetyl-CoA:phosphate acetyltransferase (EC 2.3.1.8), encoded by pta or MetaCyc_GJ85_1429_MONOMER.
- dihydrolipoylprotein + acetyl-CoA(4-) <=> CoA + [Dihydrolipoyllysine-residue acetyltransferase] S-acetyldihydrolipoyllysine in the intracellular. acetyl-CoA:enzyme N6-(dihydrolipoyl)lysine S-acetyltransferase (EC 2.3.1.12), encoded by aceF or aceE or lpdA.
- H(+) + [Dihydrolipoyllysine-residue acetyltransferase] S-acetyldihydrolipoyllysine + Thiamine diphosphate <=> 2-Hydroxyethyl-ThPP + Enzyme N6-(lipoyl)lysine in the intracellular. R03270 (EC 1.2.4.1), encoded by aceE or aceF or lpdA.
- H(+) + H(+) + pyruvate + Thiamine diphosphate <=> CO(2) + 2-Hydroxyethyl-ThPP in the intracellular. pyruvate:thiamin diphosphate acetaldehydetransferase (decarboxylating) (EC 1.2.4.1, 2.2.1.6, 4.1.1.1), encoded by aceE or ilvG or ilvM or ilvN or ilvB or ilvI or ilvN or alsS or aceF or lpdA or MetaCyc_GJ85_653_MONOMER.
- CO(2) + ADP + phosphoenolpyruvate <=> ATP + oxaloacetate in the intracellular. ATP:oxaloacetate carboxy-lyase (transphosphorylating;phosphoenolpyruvate-forming) (EC 4.1.1.49), encoded by pckA or ppc or MetaCyc_GJ85_257_MONOMER.
- H(+) + NADH(2-) + oxaloacetate <=> NAD(+) + (S)-malate in the intracellular. (S)-malate:NAD+ oxidoreductase (EC 1.1.1.299, 1.1.1.37, 1.1.1.38), encoded by mdh.
- H2O + fumarate(2-) <=> (S)-malate in the intracellular. (S)-malate hydro-lyase (fumarate-forming) (EC 4.2.1.2), encoded by fumC or fumA or MetaCyc_GJ85_2190_MONOMER.
- NAD(+) + (S)-malate <=> NADH(2-) + CO(2) + pyruvate in the intracellular. (S)-malate:NAD+ oxidoreductase (decarboxylating) (EC 1.1.1.38, 1.1.1.39, 1.1.1.40, 4.1.1.3), encoded by DD1591_RS12660 or maeB or MetaCyc_GJ85_1683_MONOMER or MetaCyc_GJ85_3562_MONOMER or MetaCyc_GJ85_2602_MONOMER.
- H(+) + oxaloacetate + phosphate <=> CO(2) + H2O + phosphoenolpyruvate in the intracellular. phosphate:oxaloacetate carboxy-lyase (adding phosphate;phosphoenolpyruvate-forming) (EC 4.1.1.31), encoded by ppc or pckA.
- CO(2) + pyruvate + NADPH <=> NADP(+) + (S)-malate in the intracellular. (S)-Malate:NADP+ oxidoreductase(oxaloacetate-decarboxylating) (EC 1.1.1.38, 1.1.1.39, 1.1.1.40, 4.1.1.3), encoded by maeB or MetaCyc_GJ85_1683_MONOMER or MetaCyc_GJ85_3562_MONOMER or MetaCyc_GJ85_3363_MONOMER.
- H(+) + FAD + (S)-malate <=> H(+) + FADH2 + oxaloacetate in the intracellular. (S)-Malate:(acceptor) oxidoreductase (EC 1.1.5.4, 1.1.99.16), encoded by mqo.
- H(+) + oxaloacetate + GTP <=> CO(2) + GDP(2-) + phosphoenolpyruvate in the intracellular. GTP:oxaloacetate carboxy-lyase (adding GTP;phosphoenolpyruvate-forming) (EC 4.1.1.32), encoded by pckA or ppc.
- H(+) + CO(2) + reduced ferredoxin + acetyl-CoA(4-) <=> CoA + oxidized ferredoxin + pyruvate in the intracellular. pyruvate:ferredoxin 2-oxidoreductase (CoA-acetylating) (EC 1.2.7.-, 1.2.7.1), encoded by aceE or aceF or lpdA or pflB or nifJ or MetaCyc_GJ85_3427_MONOMER.
- pyruvate + ATP <=> H(+) + ADP + phosphoenolpyruvate in the intracellular. ATP:pyruvate 2-O-phosphotransferase (EC 2.7.1.40), encoded by pykF or pyk or ndk or ppsA or MetaCyc_GJ85_1753_MONOMER or MetaCyc_GJ85_2300_MONOMER.
- H2O + pyruvate + ATP <=> 2 H(+) + AMP + phosphoenolpyruvate + phosphate in the intracellular. ATP:pyruvate,water phosphotransferase (EC 2.7.9.2), encoded by ppsA or pykF or pyk or MetaCyc_GJ85_1740_MONOMER.
- pyruvate + ribonucleoside triphosphate <=> ribonucleoside diphosphate + phosphoenolpyruvate in the intracellular. NTP:pyruvate O2-phosphotransferase (EC 2.7.1.40), encoded by pykF or pyk or ppsA.
- H(+) + CO(2) + phosphoenolpyruvate + IDP <=> ITP(3-) + oxaloacetate in the intracellular. ITP:oxaloacetate carboxy-lyase (adding ITP; phosphoenolpyruvate-forming) (EC 4.1.1.32, 4.1.1.49), encoded by pckA or ppc.
- H(+) + oxaloacetate + NADPH <=> NADP(+) + (S)-malate in the intracellular. (S)-malate:NADP+ oxidoreductase (EC 1.1.1.299, 1.1.1.82), encoded by mdh or MetaCyc_GJ85_1683_MONOMER or MetaCyc_GJ85_3562_MONOMER.
- H2O + acetyl-CoA(4-) + glyoxylate <=> H(+) + CoA + (S)-malate in the intracellular. acetyl-CoA:glyoxylate C-acetyltransferase (thioester-hydrolysing, carboxymethyl-forming) (EC 2.3.3.9, 4.1.3.2), encoded by aceB or MetaCyc_GJ85_381_MONOMER.
- pyruvate + ATP + bicarbonate <=> H(+) + oxaloacetate + ADP + phosphate in the intracellular. Pyruvate:carbon-dioxide ligase (ADP-forming) (EC 6.4.1.1), encoded by MetaCyc_GJ85_3925_MONOMER.
- H(+) + NADH(2-) + pyruvate <=> (R)-lactate + NAD(+) in the intracellular. (R)-Lactate:NAD+ oxidoreductase (EC 1.1.1.28), encoded by DD1591_RS08910 or MetaCyc_GJ85_1831_MONOMER.
- H(+) + (R)-lactate + glutathione <=> (R)-S-lactoylglutathionate(1-) + H2O in the intracellular. (R)-S-Lactoylglutathione hydrolase (EC 3.1.2.6), encoded by gloB or MetaCyc_GJ85_1042_MONOMER.
- methylglyoxal + glutathione <=> (R)-S-lactoylglutathionate(1-) in the intracellular. (R)-S-Lactoylglutathione methylglyoxal-lyase (isomerizing) (EC 4.4.1.5), encoded by gloA or MetaCyc_GJ85_1773_MONOMER.
- H(+) + NADH(2-) + Enzyme N6-(lipoyl)lysine <=> dihydrolipoylprotein + NAD(+) in the intracellular. enzyme N6-(dihydrolipoyl)lysine:NAD+ oxidoreductase (EC 1.8.1.4), encoded by lpdA or odhB or sucA or aceE or aceF.
- H(+) + NADH(2-) + acetyl-CoA(4-) <=> CoA + acetaldehyde + NAD(+) in the intracellular. acetaldehyde:NAD+ oxidoreductase (CoA-acetylating) (EC 1.2.1.10), encoded by DD1591_RS04820 or adhE or MetaCyc_GJ85_990_MONOMER or MetaCyc_GJ85_1396_MONOMER or MetaCyc_GJ85_3575_MONOMER.
- H2O + acetaldehyde + NAD(+) <=> 2 H(+) + NADH(2-) + acetate in the intracellular. Acetaldehyde:NAD+ oxidoreductase (EC 1.17.1.4, 1.2.1.18, 1.2.1.19, 1.2.1.21, 1.2.1.22, 1.2.1.24, 1.2.1.28, 1.2.1.3, 1.2.1.31, 1.2.1.32, 1.2.1.36, 1.2.1.39, 1.2.1.41, 1.2.1.46, 1.2.1.47, 1.2.1.48, 1.2.1.5, 1.2.1.69, 1.2.1.8, 1.5.1.12), encoded by MetaCyc_GJ85_990_MONOMER or MetaCyc_GJ85_1396_MONOMER or MetaCyc_GJ85_3575_MONOMER.
- acetyl phosphate(2-) + ADP <=> acetate + ATP in the intracellular. ATP:acetate phosphotransferase (EC 2.7.2.1, 2.7.2.15), encoded by ackA or MetaCyc_GJ85_1430_MONOMER.
- H(+) + acetate + ATP <=> diphosphate(3-) + acetyl AMP in the intracellular. ATP:acetate adenylyltransferase (EC 6.2.1.1), encoded by acs.
- H(+) + AMP + acetyl-CoA(4-) <=> CoA + acetyl AMP in the intracellular. acetyl adenylate:CoA acetyltransferase (EC 6.2.1.1), encoded by acs.
- acetyl phosphate(2-) + phosphate <=> diphosphate(3-) + acetate in the intracellular. diphosphate:acetate phosphotransferase (EC 2.7.2.12), encoded by ackA.
- H2O + acetyl phosphate(2-) <=> H(+) + acetate + phosphate in the intracellular. Acetyl phosphate phosphohydrolase (EC 3.6.1.7), encoded by yccX.
- CoA + acetate + ATP <=> acetyl-CoA(4-) + ADP + phosphate in the intracellular. Acetate:CoA ligase (ADP-forming) (EC 6.2.1.13), encoded by acs or MetaCyc_GJ85_3447_MONOMER.
- H2O + acetyl-CoA(4-) + 3-methyl-2-oxobutanoate <=> H(+) + CoA + (2S)-2-isopropylmalate(2-) in the intracellular. acetyl-CoA:3-methyl-2-oxobutanoate C-acetyltransferase (thioester-hydrolysing, carboxymethyl-forming) (EC 2.3.3.13, 4.1.3.12), encoded by leuA or MetaCyc_GJ85_613_MONOMER.
- CoA + pyruvate <=> acetyl-CoA(4-) + formate in the intracellular. Acetyl-CoA:formate C-acetyltransferase (EC 1.97.1.4, 2.3.1.54), encoded by pflB or aceE or aceF or lpdA or MetaCyc_GJ85_2400_MONOMER.
- H(+) + malonyl-CoA(5-) + ADP + phosphate <=> acetyl-CoA(4-) + ATP + bicarbonate in the intracellular. Acetyl-CoA:carbon-dioxide ligase (ADP-forming) (EC 6.4.1.2), encoded by accD or DD1591_RS12340 or accA or accB or accC.
- H2O + (S)-lactaldehyde + NAD(+) <=> 2 H(+) + NADH(2-) + (S)-lactate in the intracellular. (S)-lactaldehyde:NAD+ oxidoreductase (EC 1.2.1.-, 1.2.1.21, 1.2.1.22), encoded by MetaCyc_GJ85_1921_MONOMER.
- H(+) + NADH(2-) + pyruvate <=> (S)-lactate + NAD(+) in the intracellular. (S)-Lactate:NAD+ oxidoreductase (EC 1.1.1.27), encoded by MetaCyc_GJ85_1683_MONOMER.
- succinate(2-) + Ubiquinone <=> Ubiquinol + fumarate(2-) in the intracellular. Succinate:ubiquinone oxidoreductase (EC 1.3.5.1), encoded by frdD or frdC or DD1591_RS01940 or frdA or DD1591_RS14455 or sdhA or sdhD or sdhC or DD1591_RS16195 or DD1591_RS17380.